# Pantothenate and CoA biosynthesis - Staphylococcus muscae
KEGG pathway smus00770
Organism: Staphylococcus muscae (Prokaryotes > Bacteria > Bacilli > Staphylococcus)
Genes are placed on KEGG's reference pathway by orthology. The organism may not use every step.
Only part of this genome's gene assignments is listed here.
Class: Metabolism > Metabolism of cofactors and vitamins

## Coenzyme A biosynthesis, pantothenate => CoA (module M00120, complete in this genome)
(1) Pantothenate => D-4'-Phosphopantothenate. ATP + Pantothenate <=> ADP + D-4'-Phosphopantothenate (R03018, EC 2.7.1.33). Catalysed by type II pantothenate kinase: C7J88_04925.
(2) D-4'-Phosphopantothenate => (R)-4'-Phosphopantothenoyl-L-cysteine. CTP + D-4'-Phosphopantothenate + L-Cysteine <=> CMP + Diphosphate + (R)-4'-Phosphopantothenoyl-L-cysteine (R04231, EC 6.3.2.5). Catalysed by phosphopantothenoylcysteine decarboxylase / phosphopantothenate---cysteine ligase: coaBC (C7J88_00835).
(3) (R)-4'-Phosphopantothenoyl-L-cysteine => Pantetheine 4'-phosphate. (R)-4'-Phosphopantothenoyl-L-cysteine <=> Pantetheine 4'-phosphate + CO2 (R03269, EC 4.1.1.36). Catalysed by phosphopantothenoylcysteine decarboxylase / phosphopantothenate---cysteine ligase: coaBC.
(4) Pantetheine 4'-phosphate <=> Dephospho-CoA. ATP + Pantetheine 4'-phosphate <=> Diphosphate + Dephospho-CoA (R03035, EC 2.7.7.3). Catalysed by pantetheine-phosphate adenylyltransferase: C7J88_00480.
(5) Dephospho-CoA => CoA. ATP + Dephospho-CoA <=> ADP + CoA (R00130, EC 2.7.1.24). Catalysed by dephospho-CoA kinase: C7J88_01560.

## Pantothenate biosynthesis, valine/L-aspartate => pantothenate (module M00119, partly present)
(1) L-Valine <=> 3-Methyl-2-oxobutanoic acid. L-Valine + 2-Oxoglutarate <=> 3-Methyl-2-oxobutanoic acid + L-Glutamate (R01214, EC 2.6.1.42). Catalysed by branched-chain amino acid aminotransferase: C7J88_08215.
(2) 3-Methyl-2-oxobutanoic acid => 2-Dehydropantoate. 5,10-Methylenetetrahydrofolate + 3-Methyl-2-oxobutanoic acid + H2O <=> Tetrahydrofolate + 2-Dehydropantoate (R01226, EC 2.1.2.11). Catalysed by 3-methyl-2-oxobutanoate hydroxymethyltransferase: panB (C7J88_06910).
(3) 2-Dehydropantoate <=> (R)-Pantoate. (R)-Pantoate + NADP+ <=> 2-Dehydropantoate + NADPH + H+ (R02472, EC 1.1.1.169). Catalysed by 2-dehydropantoate 2-reductase: C7J88_06785, C7J88_06915.
(4) New starting compound: L-Aspartate => beta-Alanine. Reaction R00489.
(5) (R)-Pantoate + beta-Alanine => Pantothenate. ATP + (R)-Pantoate + beta-Alanine <=> AMP + Diphosphate + Pantothenate (R02473, EC 6.3.2.1). Catalysed by pantoate--beta-alanine ligase: C7J88_06905.

## Further reactions
3-Aminopropanal => beta-Alanine. 3-Aminopropanal + NAD+ + H2O <=> beta-Alanine + NADH + H+ (R00904, EC 1.2.1.3). Catalysed by aldehyde dehydrogenase (NAD+): C7J88_04870, C7J88_04875.
CoA + Apo-[acyl-carrier protein] => Acyl-carrier protein + Adenosine 3',5'-bisphosphate. CoA + Apo-[acyl-carrier protein] <=> Adenosine 3',5'-bisphosphate + Acyl-carrier protein (R01625, EC 2.7.8.7). Catalysed by holo-[acyl-carrier protein] synthase: C7J88_04645.
Pyruvate => (S)-2-Acetolactate. (S)-2-Acetolactate + CO2 <=> 2 Pyruvate (R00226, EC 2.2.1.6). Catalysed by acetolactate synthase I/II/III large subunit: ilvB (C7J88_04530); acetolactate synthase I/III small subunit: ilvN (C7J88_04535).
(S)-2-Acetolactate => (R)-2,3-Dihydroxy-3-methylbutanoate. (R)-2,3-Dihydroxy-3-methylbutanoate + NADP+ <=> (S)-2-Acetolactate + NADPH + H+ (R04439, EC 1.1.1.86). Catalysed by ketol-acid reductoisomerase: C7J88_04540.
(R)-2,3-Dihydroxy-3-methylbutanoate => 3-Methyl-2-oxobutanoic acid. (R)-2,3-Dihydroxy-3-methylbutanoate <=> 3-Methyl-2-oxobutanoic acid + H2O (R04441, EC 4.2.1.9). Catalysed by dihydroxy-acid dehydratase: ilvD (C7J88_04525).
Pantetheine => Pantetheine 4'-phosphate. ATP + Pantetheine <=> ADP + Pantetheine 4'-phosphate (R02971, EC 2.7.1.33). Catalysed by type II pantothenate kinase: C7J88_04925.
N-((R)-Pantothenoyl)-L-cysteine => (R)-4'-Phosphopantothenoyl-L-cysteine. ATP + N-((R)-Pantothenoyl)-L-cysteine <=> ADP + (R)-4'-Phosphopantothenoyl-L-cysteine (R04391, EC 2.7.1.33). Catalysed by type II pantothenate kinase: C7J88_04925.

## Modules complete in this genome
Valine/isoleucine biosynthesis, pyruvate => valine / 2-oxobutanoate => isoleucine (M00019)
Coenzyme A biosynthesis, pantothenate => CoA (M00120)
